L-cysteine biosynthesis in Hallerella succinigenes

Class: Amino-acid biosynthesis. Proteins placed by automatic annotation (unreviewed entries).

Sub-pathway: L-cysteine from L-serine
Step 1 of 2: serine O-acetyltransferase (EC 2.3.1.30). Genes: BGX16_0418 (A0A2M9A453)
  L-serine + acetyl-CoA = O-acetyl-L-serine + CoA [RHEA:24560]
